A KEGG organism pathway
Organism: Persicimonas caeni (Prokaryotes > Bacteria > Deltaproteobacteria > Persicimonas)
Derived from the reference map by orthology, which does not show that the pathway is active here.

Reaction sequence 1:
1) L-Serine => O-Acetyl-L-serine. L-Serine + Acetyl-CoA <=> O-Acetyl-L-serine + CoA (R00586, EC 2.3.1.30). Catalysed by serine O-acetyltransferase: cysE (FRD00_22320).
2) O-Acetyl-L-serine + Hydrogen sulfide => L-Cysteine. O-Acetyl-L-serine + Hydrogen sulfide <=> L-Cysteine + Acetate (R00897, EC 2.5.1.47). Catalysed by cysteine synthase: cysK (FRD00_22315), FRD00_25645.

Further reactions:
  Sulfate <=> Adenylyl sulfate. ATP + Sulfate <=> Diphosphate + Adenylyl sulfate (R00529, EC 2.7.7.4). Catalysed by bifunctional enzyme CysN/CysC: cysC (FRD00_13355); sulfate adenylyltransferase subunit 2: FRD00_13360.
  Adenylyl sulfate => 3'-Phosphoadenylyl sulfate. ATP + Adenylyl sulfate <=> ADP + 3'-Phosphoadenylyl sulfate (R00509, EC 2.7.1.25). Catalysed by bifunctional enzyme CysN/CysC: cysC.
  3-(Methylthio)propanoyl-CoA => 3-(Methylthio)acryloyl-CoA. 3-(Methylthio)propanoyl-CoA + Acceptor <=> 3-(Methylthio)acryloyl-CoA + Reduced acceptor (R11130, EC 1.3.99.41). Catalysed by 3-(methylsulfanyl)propanoyl-CoA dehydrogenase: FRD00_18000.
  3'-Phosphoadenylyl sulfate => Adenylyl sulfate. 3'-Phosphoadenylyl sulfate + H2O <=> Adenylyl sulfate + Orthophosphate (R00508, EC 3.1.3.7). Catalysed by 3'(2'), 5'-bisphosphate nucleotidase: cysQ (FRD00_23470); bifunctional oligoribonuclease and PAP phosphatase NrnA: FRD00_27010.
  O-Succinyl-L-homoserine + Hydrogen sulfide => Succinate + L-Homocysteine. O-Succinyl-L-homoserine + Hydrogen sulfide <=> L-Homocysteine + Succinate (R01288, EC 2.5.1.48). Catalysed by cystathionine gamma-synthase: FRD00_08455.
  Hydrogen sulfide => Polysulfide. n Hydrogen sulfide + n Quinone <=> Polysulfide + n Hydroquinone (R10152, EC 1.8.5.4). Catalysed by sulfide:quinone oxidoreductase: FRD00_19800.
  Thiosulfate => Sulfite. Thiosulfate + Cyanide ion <=> Sulfite + Thiocyanate (R01931, EC 2.8.1.1). Catalysed by thiosulfate/3-mercaptopyruvate sulfurtransferase: FRD00_22210, FRD00_24605.

This pathway is Sulfur metabolism - Persicimonas caeni.
KEGG pathway pcay00920
Class: Metabolism > Energy metabolism

Sulfur is an essential element for life and the metabolism of organic sulfur compounds plays an important role in the global sulfur cycle. Sulfur occurs in various oxidation states ranging from +6 in sulfate to -2 in sulfide (H2S). Sulfate reduction can occur in both an energy consuming assimilatory pathway and an energy producing dissimilatory pathway. The assimilatory pathway, which is found in a wide range of organisms, produces reduced sulfur compounds for the biosynthesis of S-containing amino acids and does not lead to direct excretion of sulfide. In the dissimilatory pathway, which is restricted to obligatory anaerobic bacterial and archaeal lineages, sulfate (or sulfur) is the terminal electron acceptor of the respiratory chain producing large quantities of inorganic sulfide. Both pathways start from the activation of sulfate by reaction with ATP to form adenylyl sulfate (APS). In the assimilatory pathway APS is converted to 3'-phosphoadenylyl sulfate (PAPS) and then reduced to sulfite, and sulfite is further reduced to sulfide by the assimilatory sulfite reductase. In the dissimilatory pathway APS is directly reduced to sulfite, and sulfite is further reduced to sulfide by the dissimilatory sulfite reductase. The capacity for oxidation of sulfur is quite widespread among bacteria and archaea, comprising phototrophs and chemolithoautotrophs. The SOX (sulfur-oxidation) system is a well-known sulfur oxidation pathway and is found in both photosynthetic and non-photosynthetic sulfur-oxidizing bacteria. Green sulfur bacteria and purple sulfur bacteria carry out anoxygenic photosynthesis with reduced sulfur compounds such as sulfide and elemental sulfur, as well as thiosulfate (in some species with the SOX system), as the electron donor for photoautotrophic growth. In some chemolithoautotrophic sulfur oxidizers (such as Thiobacillus denitrificans), it has been suggested that dissimilatory sulfur reduction enzymes operate in the reverse direction, forming a sulfur oxidation pathway from sulfite to APS and then to sulfate.

Modules complete in this genome:
  Cysteine biosynthesis, serine => cysteine (M00021)
